EMBL GEMs Fibrisoma limi BUZ 3: Glycerophospholipid metabolism
Organism: Fibrisoma limi BUZ 3
136 reactions and 20 genes.
The model file names no subsystems; reactions are grouped by the subsystem or pathway that their identifiers have in BiGG, VMH, KEGG or MetaCyc, so a group may be only a fragment of its pathway.

- Dodecanoyl-ACP (n-C12:0ACP) + H+ + Phosphate → Acyl carrier protein + Dodecanoly-phosphate (n-C12:0) in the cytosol. Acyl-(acyl carrier protein):phosphate acyltransferase (C12:0), encoded by WP_009284838.1.
- Dodecanoly-phosphate (n-C12:0) + Glycerol 3-phosphate → 1-dodecanoyl-sn-glycerol 3-phosphate + H+ + Phosphate in the cytosol. Acyl-phosphate:glycerol-3-phosphate acyltransferase (C12:0), encoded by WP_009285347.1.
- 1-dodecanoyl-sn-glycerol 3-phosphate + Dodecanoyl-ACP (n-C12:0ACP) → Acyl carrier protein + 1,2-didodecanoyl-sn-glycerol 3-phosphate in the cytosol. 1-tetradecanoyl-sn-glycerol 3-phosphate O-acyltransferase (n-C12:0) (EC 2.3.1.51), encoded by WP_009282627.1 or WP_009285012.1.
- CTP + H+ + 1,2-didodecanoyl-sn-glycerol 3-phosphate → CDP-1,2-didodecanoylglycerol + Diphosphate in the cytosol. CDP-diacylglycerol synthetase (n-C12:0) (EC 2.7.7.41), encoded by WP_009280737.1 or WP_009284708.1.
- CDP-1,2-didodecanoylglycerol + Glycerol 3-phosphate → CMP + H+ + Phosphatidylglycerophosphate (didodecanoyl, n-C12:0) in the cytosol. Phosphatidylglycerol synthase (n-C12:0) (EC 2.7.8.5), no gene assigned.
- H2O + Phosphatidylglycerophosphate (didodecanoyl, n-C12:0) → Phosphatidylglycerol (didodecanoyl, n-C12:0) + Phosphate in the cytosol. Phosphatidylglycerol phosphate phosphatase (n-C14:0) (EC 3.1.3.27), no gene assigned.
- CDP-1,2-didodecanoylglycerol + L-Serine → CMP + H+ + Phosphatidylserine (didodecanoyl, n-C12:0) in the cytosol. Phosphatidylserine syntase (n-C12:0) (EC 2.7.8.8), encoded by WP_009284103.1.
- H+ + Phosphatidylserine (didodecanoyl, n-C12:0) → CO2 + Phosphatidylethanolamine (didodecanoyl, n-C12:0) in the cytosol. Phosphatidylserine decarboxylase (n-C12:0) (EC 4.1.1.65), encoded by WP_009285267.1.
- H2O + 1,2-didodecanoyl-sn-glycerol 3-phosphate → 1,2-Diacyl-sn-glycerol (didodecanoyl, n-C12:0) + Phosphate in the cytosol. Phosphatidate phosphatase (n-C12:0), no gene assigned.
- 1,2-Diacyl-sn-glycerol (didodecanoyl, n-C12:0) + ATP → ADP + H+ + 1,2-didodecanoyl-sn-glycerol 3-phosphate in the cytosol. Diacylglycerol kinase (n-C12:0), encoded by WP_009280835.1.
- H+ + Myristoyl-ACP (n-C14:0ACP) + Phosphate → Acyl carrier protein + Tetradecanoyl-phosphate (n-C14:0) in the cytosol. Acyl-(acyl carrier protein):phosphate acyltransferase (C14:0), encoded by WP_009284838.1.
- Glycerol 3-phosphate + Tetradecanoyl-phosphate (n-C14:0) → 1-tetradecanoyl-sn-glycerol 3-phosphate + H+ + Phosphate in the cytosol. Acyl-phosphate:glycerol-3-phosphate acyltransferase (C14:0), encoded by WP_009285347.1.
- 1-tetradecanoyl-sn-glycerol 3-phosphate + Myristoyl-ACP (n-C14:0ACP) → Acyl carrier protein + 1,2-ditetradecanoyl-sn-glycerol 3-phosphate in the cytosol. 1-tetradecanoyl-sn-glycerol 3-phosphate O-acyltransferase (n-C14:0) (EC 2.3.1.51), encoded by WP_009282627.1.
- CTP + H+ + 1,2-ditetradecanoyl-sn-glycerol 3-phosphate → CDP-1,2-ditetradecanoylglycerol + Diphosphate in the cytosol. CDP-diacylglycerol synthetase (n-C14:0) (EC 2.7.7.41), encoded by WP_009280737.1 or WP_009284708.1.
- CDP-1,2-ditetradecanoylglycerol + Glycerol 3-phosphate → CMP + H+ + Phosphatidylglycerophosphate (ditetradecanoyl, n-C14:0) in the cytosol. Phosphatidylglycerol synthase (n-C14:0), no gene assigned.
- H2O + Phosphatidylglycerophosphate (ditetradecanoyl, n-C14:0) → Phosphatidylglycerol (ditetradecanoyl, n-C14:0) + Phosphate in the cytosol. Phosphatidylglycerol phosphate phosphatase (n-C14:0), no gene assigned.
- CDP-1,2-ditetradecanoylglycerol + L-Serine → CMP + H+ + Phosphatidylserine (ditetradecanoyl, n-C14:0) in the cytosol. Phosphatidylserine syntase (n-C14:0), encoded by WP_009284103.1.
- H+ + Phosphatidylserine (ditetradecanoyl, n-C14:0) → CO2 + Phosphatidylethanolamine (ditetradecanoyl, n-C14:0) in the cytosol. Phosphatidylserine decarboxylase (n-C14:0), encoded by WP_009285267.1.
- H2O + 1,2-ditetradecanoyl-sn-glycerol 3-phosphate → 1,2-Diacyl-sn-glycerol (ditetradecanoyl, n-C14:0) + Phosphate in the cytosol. Phosphatidate phosphatase (n-C14:0), no gene assigned.
- 1,2-Diacyl-sn-glycerol (ditetradecanoyl, n-C14:0) + ATP → ADP + H+ + 1,2-ditetradecanoyl-sn-glycerol 3-phosphate in the cytosol. Diacylglycerol kinase (n-C14:0), encoded by WP_009280835.1.
- H2O + Tetradecanoyl-phosphate (n-C14:0) → 2 H+ + Phosphate + Tetradecanoate (n-C14:0) in the cytosol. Acylphosphatase (C14:0), encoded by WP_040007107.1.
- H+ + Phosphate + Cis-tetradec-7-enoyl-[acyl-carrier protein] (n-C14:1) → Acyl carrier protein + Tetradecanoyl-phosphate (n-C14:1) in the cytosol. Acyl-(acyl carrier protein):phosphate acyltransferase (C14:1), encoded by WP_009284838.1.
- Glycerol 3-phosphate + Tetradecanoyl-phosphate (n-C14:1) → 1-tetradec-7-enoyl-sn-glycerol 3-phosphate + H+ + Phosphate in the cytosol. Acyl-phosphate:glycerol-3-phosphate acyltransferase (C14:1), encoded by WP_009285347.1.
- 1-tetradec-7-enoyl-sn-glycerol 3-phosphate + Cis-tetradec-7-enoyl-[acyl-carrier protein] (n-C14:1) → Acyl carrier protein + 1,2-ditetradec-7-enoyl-sn-glycerol 3-phosphate in the cytosol. 1-tetradec-7-enoyl-sn-glycerol 3-phosphate O-acyltransferase (n-C14:1) (EC 2.3.1.51), encoded by WP_009282627.1.
- CTP + H+ + 1,2-ditetradec-7-enoyl-sn-glycerol 3-phosphate → CDP-1,2-ditetradec-7-enoylglycerol + Diphosphate in the cytosol. CDP-diacylglycerol synthetase (n-C14:1) (EC 2.7.7.41), encoded by WP_009280737.1.
- CDP-1,2-ditetradec-7-enoylglycerol + Glycerol 3-phosphate → CMP + H+ + Phosphatidylglycerophosphate (ditetradec-7-enoyl, n-C14:1) in the cytosol. Phosphatidylglycerol synthase (n-C14:1), no gene assigned.
- H2O + Phosphatidylglycerophosphate (ditetradec-7-enoyl, n-C14:1) → Phosphatidylglycerol (ditetradec-7-enoyl, n-C14:1) + Phosphate in the cytosol. Phosphatidylglycerol phosphate phosphatase (n-C14:1), no gene assigned.
- CDP-1,2-ditetradec-7-enoylglycerol + L-Serine → CMP + H+ + Phosphatidylserine (ditetradec-7-enoyl, n-C14:1) in the cytosol. Phosphatidylserine syntase (n-C14:1), encoded by WP_009284103.1.
- H+ + Phosphatidylserine (ditetradec-7-enoyl, n-C14:1) → CO2 + Phosphatidylethanolamine (ditetradec-7-enoyl, n-C14:1) in the cytosol. Phosphatidylserine decarboxylase (n-C14:1), encoded by WP_009285267.1.
- H+ + Palmitoyl-ACP (n-C16:0ACP) + Phosphate → Acyl carrier protein + Hexadecanoyl-phosphate (n-C16:0) in the cytosol. Acyl-(acyl carrier protein):phosphate acyltransferase (C16:0), encoded by WP_009284838.1.
- Glycerol 3-phosphate + Hexadecanoyl-phosphate (n-C16:0) → 1-hexadecanoyl-sn-glycerol 3-phosphate + H+ + Phosphate in the cytosol. Acyl-phosphate:glycerol-3-phosphate acyltransferase (C16:0), encoded by WP_009285347.1.
- 1-hexadecanoyl-sn-glycerol 3-phosphate + Palmitoyl-ACP (n-C16:0ACP) → Acyl carrier protein + 1,2-dihexadecanoyl-sn-glycerol 3-phosphate in the cytosol. 1-hexadecanoyl-sn-glycerol 3-phosphate O-acyltransferase (n-C16:0) (EC 2.3.1.51), encoded by WP_009282627.1 or WP_009285012.1.
- CTP + H+ + 1,2-dihexadecanoyl-sn-glycerol 3-phosphate → CDP-1,2-dihexadecanoylglycerol + Diphosphate in the cytosol. CDP-diacylglycerol synthetase (n-C16:0) (EC 2.7.7.41), encoded by WP_009280737.1 or WP_009284708.1.
- CDP-1,2-dihexadecanoylglycerol + Myo-Inositol → CMP + H+ + Phosphatidyl 1D myo inositol in the cytosol. CDPPT160, no gene assigned.
- CDP-1,2-dihexadecanoylglycerol + Glycerol 3-phosphate → CMP + H+ + Phosphatidylglycerophosphate (dihexadecanoyl, n-C16:0) in the cytosol. Phosphatidylglycerol synthase (n-C16:0) (EC 2.7.8.5), no gene assigned.
- H2O + Phosphatidylglycerophosphate (dihexadecanoyl, n-C16:0) → Phosphatidylglycerol (dihexadecanoyl, n-C16:0) + Phosphate in the cytosol. Phosphatidylglycerol phosphate phosphatase (n-C16:0) (EC 3.1.3.27), no gene assigned.
- CDP-1,2-dihexadecanoylglycerol + L-Serine → CMP + H+ + Phosphatidylserine (dihexadecanoyl, n-C16:0) in the cytosol. Phosphatidylserine syntase (n-C16:0) (EC 2.7.8.8), encoded by WP_009284103.1.
- H+ + Phosphatidylserine (dihexadecanoyl, n-C16:0) → CO2 + Phosphatidylethanolamine (dihexadecanoyl, n-C16:0) in the cytosol. Phosphatidylserine decarboxylase (n-C16:0) (EC 4.1.1.65), encoded by WP_009285267.1.
- H2O + 1,2-dihexadecanoyl-sn-glycerol 3-phosphate → 1,2-Diacyl-sn-glycerol (dihexadecanoyl, n-C16:0) + Phosphate in the cytosol. Phosphatidate phosphatase (n-C16:0) (EC 3.1.3.4), encoded by WP_009283181.1.
- 1,2-Diacyl-sn-glycerol (dihexadecanoyl, n-C16:0) + ATP → ADP + H+ + 1,2-dihexadecanoyl-sn-glycerol 3-phosphate in the cytosol. Diacylglycerol kinase (n-C16:0) (EC 2.7.1.107), encoded by WP_009280835.1.
- H2O + Hexadecanoyl-phosphate (n-C16:0) → 2 H+ + Hexadecanoate (n-C16:0) + Phosphate in the cytosol. Acylphosphatase (C16:0), encoded by WP_040007107.1.
- H+ + Cis-hexadec-9-enoyl-[acyl-carrier protein] (n-C16:1) + Phosphate → Acyl carrier protein + Hexadecanoyl-phosphate (n-C16:1) in the cytosol. Acyl-(acyl carrier protein):phosphate acyltransferase (C16:1), encoded by WP_009284838.1.
- Glycerol 3-phosphate + Hexadecanoyl-phosphate (n-C16:1) → 1-hexadec-9-enoyl-sn-glycerol 3-phosphate + H+ + Phosphate in the cytosol. Acyl-phosphate:glycerol-3-phosphate acyltransferase (C16:1), encoded by WP_009285347.1.
- 1-hexadec-9-enoyl-sn-glycerol 3-phosphate + Cis-hexadec-9-enoyl-[acyl-carrier protein] (n-C16:1) → Acyl carrier protein + 1,2-dihexadec-9-enoyl-sn-glycerol 3-phosphate in the cytosol. 1-hexadec-7-enoyl-sn-glycerol 3-phosphate O-acyltransferase (n-C16:1) (EC 2.3.1.51), encoded by WP_009282627.1 or WP_009285012.1.
- CTP + H+ + 1,2-dihexadec-9-enoyl-sn-glycerol 3-phosphate → CDP-1,2-dihexadec-9-enoylglycerol + Diphosphate in the cytosol. CDP-diacylglycerol synthetase (n-C16:1) (EC 2.7.7.41), encoded by WP_009280737.1 or WP_009284708.1.
- CDP-1,2-dihexadec-9-enoylglycerol + Glycerol 3-phosphate → CMP + H+ + Phosphatidylglycerophosphate (dihexadec-9-enoyl, n-C16:1) in the cytosol. Phosphatidylglycerol synthase (n-C16:1) (EC 2.7.8.5), no gene assigned.
- H2O + Phosphatidylglycerophosphate (dihexadec-9-enoyl, n-C16:1) → Phosphatidylglycerol (dihexadec-9-enoyl, n-C16:1) + Phosphate in the cytosol. Phosphatidylglycerol phosphate phosphatase (n-C16:1) (EC 3.1.3.27), no gene assigned.
- CDP-1,2-dihexadec-9-enoylglycerol + L-Serine → CMP + H+ + Phosphatidylserine (dihexadec-9-enoyl, n-C16:1) in the cytosol. Phosphatidylserine syntase (n-C16:1) (EC 2.7.8.8), encoded by WP_009284103.1.
- H+ + Phosphatidylserine (dihexadec-9-enoyl, n-C16:1) → CO2 + Phosphatidylethanolamine (dihexadec-9enoyl, n-C16:1) in the cytosol. Phosphatidylserine decarboxylase (n-C16:1) (EC 4.1.1.65), encoded by WP_009285267.1.
- H2O + Hexadecanoyl-phosphate (n-C16:1) → 2 H+ + Hexadecenoate (n-C16:1) + Phosphate in the cytosol. Acylphosphatase (C16:1), encoded by WP_040007107.1.
- H+ + Octadecanoyl-ACP (n-C18:0ACP) + Phosphate → Acyl carrier protein + Octadecanoyl-phosphate (n-C18:0) in the cytosol. Acyl-(acyl carrier protein):phosphate acyltransferase (C18:0), encoded by WP_009284838.1.
- Glycerol 3-phosphate + Octadecanoyl-phosphate (n-C18:0) → 1-octadecanoyl-sn-glycerol 3-phosphate + H+ + Phosphate in the cytosol. Acyl-phosphate:glycerol-3-phosphate acyltransferase (C18:0), encoded by WP_009285347.1.
- 1-octadecanoyl-sn-glycerol 3-phosphate + Octadecanoyl-ACP (n-C18:0ACP) → Acyl carrier protein + 1,2-dioctadecanoyl-sn-glycerol 3-phosphate in the cytosol. 1-octadecanoyl-sn-glycerol 3-phosphate O-acyltransferase (n-C18:0) (EC 2.3.1.51), encoded by WP_009282627.1 or WP_009285012.1.
- CTP + H+ + 1,2-dioctadecanoyl-sn-glycerol 3-phosphate → CDP-1,2-dioctadecanoylglycerol + Diphosphate in the cytosol. CDP-diacylglycerol synthetase (n-C18:0) (EC 2.7.7.41), encoded by WP_009280737.1 or WP_009284708.1.
- CDP-1,2-dioctadecanoylglycerol + Glycerol 3-phosphate → CMP + H+ + Phosphatidylglycerophosphate (dioctadecanoyl, n-C18:0) in the cytosol. Phosphatidylglycerol synthase (n-C18:0) (EC 2.7.8.5), no gene assigned.
- H2O + Phosphatidylglycerophosphate (dioctadecanoyl, n-C18:0) → Phosphatidylglycerol (dioctadecanoyl, n-C18:0) + Phosphate in the cytosol. Phosphatidylglycerol phosphate phosphatase (n-C18:0) (EC 3.1.3.27), no gene assigned.
- CDP-1,2-dioctadecanoylglycerol + L-Serine → CMP + H+ + Phosphatidylserine (dioctadecanoyl, n-C18:0) in the cytosol. Phosphatidylserine syntase (n-C18:0) (EC 2.7.8.8), encoded by WP_009284103.1.
- H+ + Phosphatidylserine (dioctadecanoyl, n-C18:0) → CO2 + Phosphatidylethanolamine (dioctadecanoyl, n-C18:0) in the cytosol. Phosphatidylserine decarboxylase (n-C18:0) (EC 4.1.1.65), encoded by WP_009285267.1.
- H2O + 1,2-dioctadecanoyl-sn-glycerol 3-phosphate → 1,2-Diacyl-sn-glycerol (dioctadecanoyl, n-C18:0) + Phosphate in the cytosol. Phosphatidate phosphatase (n-C18:0), no gene assigned.
- 1,2-Diacyl-sn-glycerol (dioctadecanoyl, n-C18:0) + ATP → ADP + H+ + 1,2-dioctadecanoyl-sn-glycerol 3-phosphate in the cytosol. Diacylglycerol kinase (n-C18:0), encoded by WP_009280835.1.
- H2O + Octadecanoyl-phosphate (n-C18:0) → 2 H+ + Octadecanoate (n-C18:0) + Phosphate in the cytosol. Acylphosphatase (C18:0), encoded by WP_040007107.1.
- H+ + Cis-octadec-11-enoyl-[acyl-carrier protein] (n-C18:1) + Phosphate → Acyl carrier protein + Octadecanoyl-phosphate (n-C18:1) in the cytosol. Acyl-(acyl carrier protein):phosphate acyltransferase (C18:1), encoded by WP_009284838.1.
- Glycerol 3-phosphate + Octadecanoyl-phosphate (n-C18:1) → 1-octadec-11-enoyl-sn-glycerol 3-phosphate + H+ + Phosphate in the cytosol. Acyl-phosphate:glycerol-3-phosphate acyltransferase (C18:1), encoded by WP_009285347.1.
- 1-octadec-11-enoyl-sn-glycerol 3-phosphate + Cis-octadec-11-enoyl-[acyl-carrier protein] (n-C18:1) → Acyl carrier protein + 1,2-dioctadec-11-enoyl-sn-glycerol 3-phosphate in the cytosol. 1-octadec-7-enoyl-sn-glycerol 3-phosphate O-acyltransferase (n-C18:1) (EC 2.3.1.51), encoded by WP_009282627.1 or WP_009285012.1.
- CTP + H+ + 1,2-dioctadec-11-enoyl-sn-glycerol 3-phosphate → CDP-1,2-dioctadec-11-enoylglycerol + Diphosphate in the cytosol. CDP-diacylglycerol synthetase (n-C18:1) (EC 2.7.7.41), encoded by WP_009280737.1 or WP_009284708.1.
- CDP-1,2-dioctadec-11-enoylglycerol + Glycerol 3-phosphate → CMP + H+ + Phosphatidylglycerophosphate (dioctadec-11-enoyl, n-C18:1) in the cytosol. Phosphatidylglycerol synthase (n-C18:1) (EC 2.7.8.5), no gene assigned.
- H2O + Phosphatidylglycerophosphate (dioctadec-11-enoyl, n-C18:1) → Phosphatidylglycerol (dioctadec-11-enoyl, n-C18:1) + Phosphate in the cytosol. Phosphatidylglycerol phosphate phosphatase (n-C18:1) (EC 3.1.3.27), no gene assigned.
- CDP-1,2-dioctadec-11-enoylglycerol + L-Serine → CMP + H+ + Phosphatidylserine (dioctadec-11-enoyl, n-C18:1) in the cytosol. Phosphatidylserine syntase (n-C18:1) (EC 2.7.8.8), encoded by WP_009284103.1.
- H+ + Phosphatidylserine (dioctadec-11-enoyl, n-C18:1) → CO2 + Phosphatidylethanolamine (dioctadec-11-enoyl, n-C18:1) in the cytosol. Phosphatidylserine decarboxylase (n-C18:1) (EC 4.1.1.65), encoded by WP_009285267.1.
- H2O + 1,2-dioctadec-11-enoyl-sn-glycerol 3-phosphate → 1,2-Diacyl-sn-glycerol (dioctadec-11-enoyl, n-C18:1) + Phosphate in the cytosol. Phosphatidate phosphatase (n-C18:1), no gene assigned.
- 1,2-Diacyl-sn-glycerol (dioctadec-11-enoyl, n-C18:1) + ATP → ADP + H+ + 1,2-dioctadec-11-enoyl-sn-glycerol 3-phosphate in the cytosol. Diacylglycerol kinase (n-C18:1), encoded by WP_009280835.1.
- H2O + Octadecanoyl-phosphate (n-C18:1) → 2 H+ + Octadecenoate (n-C18:1) + Phosphate in the cytosol. Acylphosphatase (C18:1), encoded by WP_040007107.1.
- 1,2-Diacyl-sn-glycerol (ditetradec-7-enoyl, n-C14:1) + ATP → ADP + H+ + 1,2-ditetradec-7-enoyl-sn-glycerol 3-phosphate in the cytosol. Diacylglycerol kinase (n-C14:1), encoded by WP_009280835.1.
- 1,2-Diacyl-sn-glycerol (dihexadec-9-enoyl, n-C16:1) + ATP → ADP + H+ + 1,2-dihexadec-9-enoyl-sn-glycerol 3-phosphate in the cytosol. Diacylglycerol kinase (n-C16:1), encoded by WP_009280835.1.
- Glycerophosphoglycerol + H2O → Glycerol + Glycerol 3-phosphate + H+ in the cytosol. Glycerophosphodiester phosphodiesterase (Glycerophosphoglycerol) (EC 3.1.4.46), encoded by WP_009281588.1 or WP_083882532.1.
- Dodecanoyl-ACP (n-C12:0ACP) + Glycerol 3-phosphate → 1-dodecanoyl-sn-glycerol 3-phosphate + Acyl carrier protein in the cytosol. Glycerol-3-phosphate acyltransferase (C12:0) (EC 2.3.1.15), encoded by WP_009284838.1.
- Glycerol 3-phosphate + Myristoyl-ACP (n-C14:0ACP) → 1-tetradecanoyl-sn-glycerol 3-phosphate + Acyl carrier protein in the cytosol. Glycerol-3-phosphate acyltransferase (C14:0) (EC 2.3.1.15), encoded by WP_009284838.1.
- Glycerol 3-phosphate + Palmitoyl-ACP (n-C16:0ACP) → 1-hexadecanoyl-sn-glycerol 3-phosphate + Acyl carrier protein in the cytosol. Glycerol-3-phosphate acyltransferase (C16:0) (EC 2.3.1.15), encoded by WP_009279826.1 or WP_009284838.1.
- Glycerol 3-phosphate + Cis-hexadec-9-enoyl-[acyl-carrier protein] (n-C16:1) → 1-hexadec-9-enoyl-sn-glycerol 3-phosphate + Acyl carrier protein in the cytosol. Glycerol-3-phosphate acyltransferase (C16:1) (EC 2.3.1.15), encoded by WP_009279826.1 or WP_009284838.1.
- Glycerol 3-phosphate + Octadecanoyl-ACP (n-C18:0ACP) → 1-octadecanoyl-sn-glycerol 3-phosphate + Acyl carrier protein in the cytosol. Glycerol-3-phosphate acyltransferase (C18:0) (EC 2.3.1.15), encoded by WP_009279826.1 or WP_009284838.1.
- Glycerol 3-phosphate + Cis-octadec-11-enoyl-[acyl-carrier protein] (n-C18:1) → 1-octadec-11-enoyl-sn-glycerol 3-phosphate + Acyl carrier protein in the cytosol. Glycerol-3-phosphate acyltransferase (C18:1) (EC 2.3.1.15), encoded by WP_009279826.1 or WP_009284838.1.
- Glycerol 3-phosphate + NAD+ ⇌ Dihydroxyacetone phosphate + H+ + NADH in the cytosol. Glycerol-3-phosphate dehydrogenase (NAD) (EC 1.1.1.94), encoded by WP_009280805.1 or WP_009284872.1 or WP_040006318.1.
- 2-Acyl-sn-glycero-3-phosphoethanolamine (n-C16:0) + H2O → Sn-Glycero-3-phosphoethanolamine + H+ + Hexadecanoate (n-C16:0) in the cytosol. Lysophospholipase L2 (2-acylglycerophosphoethanolamine, n-C16:0) (EC 3.1.1.5), encoded by WP_009281310.1.
- Sn-Glycero-3-phosphoethanolamine + H2O → Ethanolamine + Glycerol 3-phosphate + H+ in the cytosol. Glycerophosphodiester phosphodiesterase (Glycerophosphoethanolamine) (EC 3.1.4.46), encoded by WP_009281588.1 or WP_009285441.1 or WP_083882532.1.
- 2-Acyl-sn-glycero-3-phosphoethanolamine (n-C18:0) + H2O → Sn-Glycero-3-phosphoethanolamine + H+ + Octadecanoate (n-C18:0) in the cytosol. Lysophospholipase L2 (2-acylglycerophosphoethanolamine, n-C18:0) (EC 3.1.1.5), encoded by WP_009281310.1.
- H2O + 1,2-ditetradec-7-enoyl-sn-glycerol 3-phosphate → 1,2-Diacyl-sn-glycerol (ditetradec-7-enoyl, n-C14:1) + Phosphate in the periplasm. Phosphatidate phosphatase (periplasmic, n-C14:1), no gene assigned.
- H2O + 1,2-dihexadec-9-enoyl-sn-glycerol 3-phosphate → 1,2-Diacyl-sn-glycerol (dihexadec-9-enoyl, n-C16:1) + Phosphate in the periplasm. Phosphatidate phosphatase (periplasmic, n-C16:1), no gene assigned.
- H2O + Phosphatidylglycerophosphate (didodecanoyl, n-C12:0) → Phosphatidylglycerol (didodecanoyl, n-C12:0) + Phosphate in the periplasm. Phosphatidylglycerol phosphate phosphatase (periplasm, n-C14:0) (EC 3.1.3.27), no gene assigned.
- H2O + Phosphatidylglycerol (didodecanoyl, n-C12:0) → 1-Acyl-sn-glycero-3-phosphoglycerol (n-C12:0) + Dodecanoate (n-C12:0) + H+ in the periplasm. Phospholipase A2 (phosphatidylglycerol, n-C12:0) (periplasm), no gene assigned.
- 1-Acyl-sn-glycero-3-phosphoglycerol (n-C12:0) + H2O → Dodecanoate (n-C12:0) + Glycerophosphoglycerol + H+ in the periplasm. Lysophospholipase L1 (2-acylglycerophosphoglycerol, n-C12:0) (periplasm), encoded by WP_040006455.1.
- H2O + Phosphatidylglycerophosphate (ditetradecanoyl, n-C14:0) → Phosphatidylglycerol (ditetradecanoyl, n-C14:0) + Phosphate in the periplasm. Phosphatidylglycerol phosphate phosphatase (periplasm, n-C14:0), no gene assigned.
- H2O + Phosphatidylglycerol (ditetradecanoyl, n-C14:0) → 1-Acyl-sn-glycero-3-phosphoglycerol (n-C14:0) + H+ + Tetradecanoate (n-C14:0) in the periplasm. Phospholipase A2 (phosphatidylglycerol, n-C14:0) (periplasm), no gene assigned.
- 1-Acyl-sn-glycero-3-phosphoglycerol (n-C14:0) + H2O → Glycerophosphoglycerol + H+ + Tetradecanoate (n-C14:0) in the periplasm. Lysophospholipase L1 (2-acylglycerophosphoglycerol, n-C14:0) (periplasm), encoded by WP_040006455.1.
- H2O + Phosphatidylglycerophosphate (ditetradec-7-enoyl, n-C14:1) → Phosphatidylglycerol (ditetradec-7-enoyl, n-C14:1) + Phosphate in the periplasm. Phosphatidylglycerol phosphate phosphatase (periplasm, n-C14:1), no gene assigned.
- H2O + Phosphatidylglycerol (ditetradec-7-enoyl, n-C14:1) → 1-Acyl-sn-glycero-3-phosphoglycerol (n-C14:1) + H+ + Tetradecenoate (n-C14:1) in the periplasm. Phospholipase A2 (phosphatidylglycerol, n-C14:1) (periplasm), no gene assigned.
- 1-Acyl-sn-glycero-3-phosphoglycerol (n-C14:1) + H2O → Glycerophosphoglycerol + H+ + Tetradecenoate (n-C14:1) in the periplasm. Lysophospholipase L1 (2-acylglycerophosphoglycerol, n-C14:1) (periplasm), encoded by WP_040006455.1.
- H2O + Phosphatidylglycerophosphate (dihexadecanoyl, n-C16:0) → Phosphatidylglycerol (dihexadecanoyl, n-C16:0) + Phosphate in the periplasm. Phosphatidylglycerol phosphate phosphatase (periplasm, n-C16:0) (EC 3.1.3.27), no gene assigned.
- H2O + Phosphatidylglycerol (dihexadecanoyl, n-C16:0) → 1-Acyl-sn-glycero-3-phosphoglycerol (n-C16:0) + H+ + Hexadecanoate (n-C16:0) in the periplasm. Phospholipase A2 (phosphatidylglycerol, n-C16:0) (periplasm), no gene assigned.
- 1-Acyl-sn-glycero-3-phosphoglycerol (n-C16:0) + H2O → Glycerophosphoglycerol + H+ + Hexadecanoate (n-C16:0) in the periplasm. Lysophospholipase L1 (2-acylglycerophosphoglycerol, n-C16:0) (periplasm), encoded by WP_040006455.1.
- H2O + Phosphatidylglycerophosphate (dihexadec-9-enoyl, n-C16:1) → Phosphatidylglycerol (dihexadec-9-enoyl, n-C16:1) + Phosphate in the periplasm. Phosphatidylglycerol phosphate phosphatase (periplasm, n-C16:1) (EC 3.1.3.27), no gene assigned.
- H2O + Phosphatidylglycerol (dihexadec-9-enoyl, n-C16:1) → 1-Acyl-sn-glycero-3-phosphoglycerol (n-C16:1) + H+ + Hexadecenoate (n-C16:1) in the periplasm. Phospholipase A2 (phosphatidylglycerol, n-C16:1) (periplasm), no gene assigned.
- 1-Acyl-sn-glycero-3-phosphoglycerol (n-C16:1) + H2O → Glycerophosphoglycerol + H+ + Hexadecenoate (n-C16:1) in the periplasm. Lysophospholipase L1 (2-acylglycerophosphoglycerol, n-C16:1) (periplasm), encoded by WP_040006455.1.
- H2O + Phosphatidylglycerophosphate (dioctadecanoyl, n-C18:0) → Phosphatidylglycerol (dioctadecanoyl, n-C18:0) + Phosphate in the periplasm. Phosphatidylglycerol phosphate phosphatase (periplasm, n-C18:0) (EC 3.1.3.27), no gene assigned.
- H2O + Phosphatidylglycerol (dioctadecanoyl, n-C18:0) → 1-Acyl-sn-glycero-3-phosphoglycerol (n-C18:0) + H+ + Octadecanoate (n-C18:0) in the periplasm. Phospholipase A2 (phosphatidylglycerol, n-C18:0) (periplasm), no gene assigned.
- 1-Acyl-sn-glycero-3-phosphoglycerol (n-C18:0) + H2O → Glycerophosphoglycerol + H+ + Octadecanoate (n-C18:0) in the periplasm. Lysophospholipase L1 (2-acylglycerophosphoglycerol, n-C18:0) (periplasm), encoded by WP_040006455.1.
- H2O + Phosphatidylglycerophosphate (dioctadec-11-enoyl, n-C18:1) → Phosphatidylglycerol (dioctadec-11-enoyl, n-C18:1) + Phosphate in the periplasm. Phosphatidylglycerol phosphate phosphatase (periplasm, n-C18:1) (EC 3.1.3.27), no gene assigned.
- H2O + Phosphatidylglycerol (dioctadec-11-enoyl, n-C18:1) → 1-Acyl-sn-glycero-3-phosphoglycerol (n-C18:1) + H+ + Octadecenoate (n-C18:1) in the periplasm. Phospholipase A2 (phosphatidylglycerol, n-C18:1) (periplasm), no gene assigned.
- 1-Acyl-sn-glycero-3-phosphoglycerol (n-C18:1) + H2O → Glycerophosphoglycerol + H+ + Octadecenoate (n-C18:1) in the periplasm. Lysophospholipase L1 (2-acylglycerophosphoglycerol, n-C18:1) (periplasm), encoded by WP_040006455.1.
- H2O + 1,2-didodecanoyl-sn-glycerol 3-phosphate → 1-dodecanoyl-sn-glycerol 3-phosphate + Dodecanoate (n-C12:0) + H+ in the periplasm. Phospholipase A2 (phosphatidate, n-C12:0) (periplasm) (EC 3.1.1.4), no gene assigned.
- 1-dodecanoyl-sn-glycerol 3-phosphate + H2O → Dodecanoate (n-C12:0) + Glycerol 3-phosphate + H+ in the periplasm. Lysophospholipase L1 (2-acylglycerophosphotidate, n-C12:0) (periplasm) (EC 3.1.1.5), encoded by WP_040006455.1.
- H2O + 1,2-ditetradecanoyl-sn-glycerol 3-phosphate → 1-tetradecanoyl-sn-glycerol 3-phosphate + H+ + Tetradecanoate (n-C14:0) in the periplasm. Phospholipase A2 (phosphatidate, n-C14:0) (periplasm) (EC 3.1.1.4), no gene assigned.
- 1-tetradecanoyl-sn-glycerol 3-phosphate + H2O → Glycerol 3-phosphate + H+ + Tetradecanoate (n-C14:0) in the periplasm. Lysophospholipase L1 (2-acylglycerophosphotidate, n-C14:0) (periplasm) (EC 3.1.1.5), encoded by WP_040006455.1.
- H2O + 1,2-ditetradec-7-enoyl-sn-glycerol 3-phosphate → 1-tetradec-7-enoyl-sn-glycerol 3-phosphate + H+ + Tetradecenoate (n-C14:1) in the periplasm. Phospholipase A2 (phosphatidate, n-C14:1) (periplasm) (EC 3.1.1.4), no gene assigned.
- 1-tetradec-7-enoyl-sn-glycerol 3-phosphate + H2O → Glycerol 3-phosphate + H+ + Tetradecenoate (n-C14:1) in the periplasm. Lysophospholipase L1 (2-acylglycerophosphotidate, n-C14:1) (periplasm) (EC 3.1.1.5), encoded by WP_040006455.1.
- H2O + 1,2-dihexadecanoyl-sn-glycerol 3-phosphate → 1-hexadecanoyl-sn-glycerol 3-phosphate + H+ + Hexadecanoate (n-C16:0) in the periplasm. Phospholipase A2 (phosphatidate, n-C16:0) (periplasm) (EC 3.1.1.4), no gene assigned.
- 1-hexadecanoyl-sn-glycerol 3-phosphate + H2O → Glycerol 3-phosphate + H+ + Hexadecanoate (n-C16:0) in the periplasm. Lysophospholipase L1 (2-acylglycerophosphotidate, n-C16:0) (periplasm) (EC 3.1.1.5), encoded by WP_040006455.1.
- H2O + 1,2-dihexadec-9-enoyl-sn-glycerol 3-phosphate → 1-hexadec-9-enoyl-sn-glycerol 3-phosphate + H+ + Hexadecenoate (n-C16:1) in the periplasm. Phospholipase A2 (phosphatidate, n-C16:1) (periplasm), no gene assigned.
- 1-hexadec-9-enoyl-sn-glycerol 3-phosphate + H2O → Glycerol 3-phosphate + H+ + Hexadecenoate (n-C16:1) in the periplasm. Lysophospholipase L1 (2-acylglycerophosphotidate, n-C16:1) (periplasm), encoded by WP_040006455.1.
- H2O + 1,2-dioctadecanoyl-sn-glycerol 3-phosphate → 1-octadecanoyl-sn-glycerol 3-phosphate + H+ + Octadecanoate (n-C18:0) in the periplasm. Phospholipase A2 (phosphatidate, n-C18:0) (periplasm) (EC 3.1.1.4), no gene assigned.
- 1-octadecanoyl-sn-glycerol 3-phosphate + H2O → Glycerol 3-phosphate + H+ + Octadecanoate (n-C18:0) in the periplasm. Lysophospholipase L1 (2-acylglycerophosphotidate, n-C18:0) (periplasm) (EC 3.1.1.5), encoded by WP_040006455.1.
- H2O + 1,2-dioctadec-11-enoyl-sn-glycerol 3-phosphate → 1-octadec-11-enoyl-sn-glycerol 3-phosphate + H+ + Octadecenoate (n-C18:1) in the periplasm. Phospholipase A2 (phosphatidate, n-C18:1) (periplasm), no gene assigned.
- 1-octadec-11-enoyl-sn-glycerol 3-phosphate + H2O → Glycerol 3-phosphate + H+ + Octadecenoate (n-C18:1) in the periplasm. Lysophospholipase L1 (2-acylglycerophosphotidate, n-C18:1) (periplasm), encoded by WP_040006455.1.
- H2O + Phosphatidylethanolamine (didodecanoyl, n-C12:0) → 1-Acyl-sn-glycero-3-phosphoethanolamine (n-C12:0) + Dodecanoate (n-C12:0) + H+ in the periplasm. Phospholipase A2 (phosphatidylethanolamine, n-C12:0) (periplasm), no gene assigned.
- 1-Acyl-sn-glycero-3-phosphoethanolamine (n-C12:0) + H2O → Dodecanoate (n-C12:0) + Sn-Glycero-3-phosphoethanolamine + H+ in the periplasm. Lysophospholipase L1 (2-acylglycerophosphoethanolamine, n-C12:0) (periplasm), encoded by WP_040006455.1.
- H2O + Phosphatidylethanolamine (ditetradecanoyl, n-C14:0) → 1-Acyl-sn-glycero-3-phosphoethanolamine (n-C14:0) + H+ + Tetradecanoate (n-C14:0) in the periplasm. Phospholipase A2 (phosphatidylethanolamine, n-C14:0) (periplasm), no gene assigned.
- 1-Acyl-sn-glycero-3-phosphoethanolamine (n-C14:0) + H2O → Sn-Glycero-3-phosphoethanolamine + H+ + Tetradecanoate (n-C14:0) in the periplasm. Lysophospholipase L1 (2-acylglycerophosphoethanolamine, n-C14:0) (periplasm), encoded by WP_040006455.1.
- H2O + Phosphatidylethanolamine (ditetradec-7-enoyl, n-C14:1) → 1-Acyl-sn-glycero-3-phosphoethanolamine (n-C14:1) + H+ + Tetradecenoate (n-C14:1) in the periplasm. Phospholipase A2 (phosphatidylethanolamine, n-C14:1) (periplasm), no gene assigned.
- 1-Acyl-sn-glycero-3-phosphoethanolamine (n-C14:1) + H2O → Sn-Glycero-3-phosphoethanolamine + H+ + Tetradecenoate (n-C14:1) in the periplasm. Lysophospholipase L1 (2-acylglycerophosphoethanolamine, n-C14:1) (periplasm), encoded by WP_040006455.1.
- H2O + Phosphatidylethanolamine (dihexadecanoyl, n-C16:0) → 1-Acyl-sn-glycero-3-phosphoethanolamine (n-C16:0) + H+ + Hexadecanoate (n-C16:0) in the periplasm. Phospholipase A2 (phosphatidylethanolamine, n-C16:0) (periplasm), no gene assigned.
- 1-Acyl-sn-glycero-3-phosphoethanolamine (n-C16:0) + H2O → Sn-Glycero-3-phosphoethanolamine + H+ + Hexadecanoate (n-C16:0) in the periplasm. Lysophospholipase L1 (2-acylglycerophosphoethanolamine, n-C16:0) (periplasm), encoded by WP_040006455.1.
- H2O + Phosphatidylethanolamine (dihexadec-9enoyl, n-C16:1) → 1-Acyl-sn-glycero-3-phosphoethanolamine (n-C16:1) + H+ + Hexadecenoate (n-C16:1) in the periplasm. Phospholipase A2 (phosphatidylethanolamine, n-C16:1) (periplasm), no gene assigned.
- 1-Acyl-sn-glycero-3-phosphoethanolamine (n-C16:1) + H2O → Sn-Glycero-3-phosphoethanolamine + H+ + Hexadecenoate (n-C16:1) in the periplasm. Lysophospholipase L1 (2-acylglycerophosphoethanolamine, n-C16:1) (periplasm), encoded by WP_040006455.1.
- H2O + Phosphatidylethanolamine (dioctadecanoyl, n-C18:0) → 1-Acyl-sn-glycero-3-phosphoethanolamine (n-C18:0) + H+ + Octadecanoate (n-C18:0) in the periplasm. Phospholipase A2 (phosphatidylethanolamine, n-C18:0) (periplasm), no gene assigned.
- 1-Acyl-sn-glycero-3-phosphoethanolamine (n-C18:0) + H2O → Sn-Glycero-3-phosphoethanolamine + H+ + Octadecanoate (n-C18:0) in the periplasm. Lysophospholipase L1 (2-acylglycerophosphoethanolamine, n-C18:0) (periplasm), encoded by WP_040006455.1.
- H2O + Phosphatidylethanolamine (dioctadec-11-enoyl, n-C18:1) → 1-Acyl-sn-glycero-3-phosphoethanolamine (n-C18:1) + H+ + Octadecenoate (n-C18:1) in the periplasm. Phospholipase A2 (phosphatidylethanolamine, n-C18:1) (periplasm), no gene assigned.
- 1-Acyl-sn-glycero-3-phosphoethanolamine (n-C18:1) + H2O → Sn-Glycero-3-phosphoethanolamine + H+ + Octadecenoate (n-C18:1) in the periplasm. Lysophospholipase L1 (2-acylglycerophosphoethanolamine, n-C18:1) (periplasm), encoded by WP_040006455.1.